Organism: Physcomitrium patens
Source: MapMan bin assignment (MapMan store resource 542)

Subunit alpha (4):
pp3c4_20210v3.1, pp3c12_7580v3.1, pp3c5_14810v3.1, pp3c3_24040v3.1

Subunit beta (2):
pp3c20_14980v3.1, pp3c23_14900v3.1

MapMan bin: Cellular respiration > pyruvate oxidation > mitochondrial pyruvate dehydrogenase complex > component E1 heterodimer
Identifier: 2.2.1.1
Parent bin: Cellular respiration > pyruvate oxidation > mitochondrial pyruvate dehydrogenase complex
Child terms with annotated genes: Cellular respiration > pyruvate oxidation > mitochondrial pyruvate dehydrogenase complex > component E1 heterodimer > subunit alpha (4); Cellular respiration > pyruvate oxidation > mitochondrial pyruvate dehydrogenase complex > component E1 heterodimer > subunit beta (2)
